MapMan bin: RNA biosynthesis > transcriptional regulation > transcription factor (TUB)
Species: Actinidia chinensis
Database: MapMan bin assignment (PLAZA 5.0)
Identifier: 15.5.21
Parent bin: RNA biosynthesis > transcriptional regulation

Genes assigned to this bin (18):
- Actinidia00229
- Actinidia04762
- Actinidia08931
- Actinidia09805
- Actinidia12581
- Actinidia15342
- Actinidia16032
- Actinidia21078
- Actinidia22532
- Actinidia23431
- Actinidia24854
- Actinidia28463
- Actinidia29529
- Actinidia30826
- Actinidia36569
- Actinidia38175
- Actinidia39067
- Actinidia40223
